# O-Antigen nucleotide sugar biosynthesis - Comamonas testosteroni TK102
KEGG pathway ctes00541
Organism: Comamonas testosteroni TK102 (Prokaryotes > Bacteria > Betaproteobacteria > Comamonas)
Genes are placed on KEGG's reference pathway by orthology. The organism may not use every step.
Class: Metabolism > Glycan biosynthesis and metabolism

The O-antigen is a repetitive glycan polymer with a repeat unit of two to six sugar residues, and comprises the outermost and immunogenic domain of the lipopolysaccharide (map00540). Most of the sugar residues are derived from nucleotide sugars and the genes for their biosynthesis seem to be well conserved among Gram-negative bacterial species. They include UDP-sugars synthesized from Glc-1P via UDP-Glc or from GlcNAc-1P via UDP-GlcNAc, GDP-sugars synthesized from Fru-6P via GDP-Man, and dTDP-sugars and CDP-sugars synthesized from Glc-1P via dTDP-Glc and CDP-Glc, respectively. CMP-sugars are also synthesized from UDP-GlcNAc. The O-antigen nucleotide sugar biosynthesis genes often form gene clusters with glycosyltransferase genes and other processing genes such as for translocation and polymerization.

dTDP-L-Rha biosynthesis, Glc-1P => dTDP-L-Rha (module M00793, complete in this genome)
(1) D-Glucose 1-phosphate => dTDP-glucose. dTTP + D-Glucose 1-phosphate <=> Diphosphate + dTDP-glucose (R02328, EC 2.7.7.24). Catalysed by glucose-1-phosphate thymidylyltransferase: O987_25200.
(2) dTDP-glucose => dTDP-4-oxo-6-deoxy-D-glucose. dTDP-glucose <=> dTDP-4-oxo-6-deoxy-D-glucose + H2O (R06513, EC 4.2.1.46). Catalysed by dTDP-glucose 4,6-dehydratase: O987_25210.
(3) dTDP-4-oxo-6-deoxy-D-glucose <=> dTDP-4-dehydro-beta-L-rhamnose (R06514, EC 5.1.3.13). Catalysed by dTDP-4-dehydrorhamnose 3,5-epimerase: O987_25195.
(4) dTDP-4-dehydro-beta-L-rhamnose => dTDP-L-rhamnose. dTDP-L-rhamnose + NADP+ <=> dTDP-4-dehydro-beta-L-rhamnose + NADPH + H+ (R02777, EC 1.1.1.133). Catalysed by dTDP-4-dehydrorhamnose reductase: O987_25205.

UDP-ManNAc3NAcA biosynthesis, UDP-GlcNAc => UDP-ManNAc3NAcA (module M01035, partly present)
(1) UDP-N-acetyl-alpha-D-glucosamine => UDP-N-acetyl-2-amino-2-deoxy-D-glucuronate. UDP-N-acetyl-alpha-D-glucosamine + 2 NAD+ + H2O <=> UDP-N-acetyl-2-amino-2-deoxy-D-glucuronate + 2 NADH + 2 H+ (R00421, EC 1.1.1.136). Catalysed by UDP-N-acetyl-D-glucosamine/UDP-N-acetyl-D-galactosamine dehydrogenase: O987_08005.
(2) UDP-N-acetyl-2-amino-2-deoxy-D-glucuronate => UDP-2-acetamido-2-deoxy-alpha-D-ribo-hex-3-uluronate. UDP-N-acetyl-2-amino-2-deoxy-D-glucuronate + NAD+ <=> UDP-2-acetamido-2-deoxy-alpha-D-ribo-hex-3-uluronate + NADH + H+ (R10140, EC 1.1.1.335). Catalysed by UDP-N-acetyl-2-amino-2-deoxyglucuronate dehydrogenase: O987_08010.
(3) UDP-2-acetamido-2-deoxy-alpha-D-ribo-hex-3-uluronate => UDP-2-acetamido-3-amino-2,3-dideoxy-alpha-D-glucuronate. UDP-2-acetamido-2-deoxy-alpha-D-ribo-hex-3-uluronate + L-Glutamate <=> UDP-2-acetamido-3-amino-2,3-dideoxy-alpha-D-glucuronate + 2-Oxoglutarate (R10141, EC 2.6.1.98). Catalysed by UDP-2-acetamido-2-deoxy-ribo-hexuluronate aminotransferase: O987_08020.
(4) UDP-2-acetamido-3-amino-2,3-dideoxy-alpha-D-glucuronate => UDP-2,3-diacetamido-2,3-dideoxy-alpha-D-glucuronate. Acetyl-CoA + UDP-2-acetamido-3-amino-2,3-dideoxy-alpha-D-glucuronate <=> CoA + UDP-2,3-diacetamido-2,3-dideoxy-alpha-D-glucuronate (R10100, EC 2.3.1.201). Catalysed by UDP-2-acetamido-3-amino-2,3-dideoxy-glucuronate N-acetyltransferase: O987_25132, O987_08015.
(5) UDP-2,3-diacetamido-2,3-dideoxy-alpha-D-glucuronate => UDP-2,3-diacetamido-2,3-dideoxy-alpha-D-mannuronate. Reaction R09600. No gene is listed for this step.

CMP-Pse5Ac7Ac biosynthesis, UDP-GlcNAc => CMP-Pse5Ac7Ac (module M01007, partly present)
(1) UDP-N-acetyl-alpha-D-glucosamine => UDP-2-acetamido-2,6-dideoxy-beta-L-arabino-hexos-4-ulose. UDP-N-acetyl-alpha-D-glucosamine <=> UDP-2-acetamido-2,6-dideoxy-beta-L-arabino-hexos-4-ulose + H2O (R09697, EC 4.2.1.115). Catalysed by UDP-N-acetylglucosamine 4,6-dehydratase: O987_16670.
(2) UDP-2-acetamido-2,6-dideoxy-beta-L-arabino-hexos-4-ulose => UDP-4-amino-4,6-dideoxy-N-acetyl-beta-L-altrosamine. Reaction R09825. No gene is listed for this step.
(3) UDP-4-amino-4,6-dideoxy-N-acetyl-beta-L-altrosamine => UDP-2,4-bis(acetamido)-2,4,6-trideoxy-beta-L-altropyranose. Reaction R09842. No gene is listed for this step.
(4) UDP-2,4-bis(acetamido)-2,4,6-trideoxy-beta-L-altropyranose => 2,4-Bis(acetamido)-2,4,6-trideoxy-beta-L-altropyranose. UDP-2,4-bis(acetamido)-2,4,6-trideoxy-beta-L-altropyranose + H2O <=> 2,4-Bis(acetamido)-2,4,6-trideoxy-beta-L-altropyranose + UDP (R09834, EC 3.6.1.57). Catalysed by UDP-2,4-diacetamido-2,4,6-trideoxy-beta-L-altropyranose hydrolase: O987_16655.
(5) 2,4-Bis(acetamido)-2,4,6-trideoxy-beta-L-altropyranose => Pseudaminic acid. Reaction R09841. No gene is listed for this step.
(6) Pseudaminic acid => CMP-pseudaminic acid. Pseudaminic acid + CTP <=> CMP-pseudaminic acid + Diphosphate (R09843, EC 2.7.7.81). Catalysed by pseudaminic acid cytidylyltransferase: O987_16660.

Further reactions
UDP-glucose => UDP-glucuronate. UDP-glucose + H2O + 2 NAD+ <=> UDP-glucuronate + 2 NADH + 2 H+ (R00286, EC 1.1.1.22). Catalysed by UDPglucose 6-dehydrogenase: O987_00515.
CDP-4-dehydro-6-deoxy-D-glucose => CDP-4-dehydro-3,6-dideoxy-D-glucose. CDP-4-dehydro-3,6-dideoxy-D-glucose + NAD+ + H2O <=> CDP-4-dehydro-6-deoxy-D-glucose + NADH + H+ (R03391, EC 1.17.1.1). Catalysed by CDP-4-dehydro-6-deoxyglucose reductase, E3: O987_21210.
CDP-4-dehydro-6-deoxy-D-glucose => CDP-4-dehydro-3,6-dideoxy-D-glucose. CDP-4-dehydro-3,6-dideoxy-D-glucose + NADP+ + H2O <=> CDP-4-dehydro-6-deoxy-D-glucose + NADPH + H+ (R03392, EC 1.17.1.1). Catalysed by CDP-4-dehydro-6-deoxyglucose reductase, E3: O987_21210.
UDP-N-acetyl-D-galactosamine => UDP-N-acetyl-D-galactosaminuronic acid. UDP-N-acetyl-D-galactosamine + 2 NAD+ + H2O <=> UDP-N-acetyl-D-galactosaminuronic acid + 2 NADH + 2 H+ (R06894, EC 1.1.1.-). Catalysed by UDP-N-acetyl-D-glucosamine/UDP-N-acetyl-D-galactosamine dehydrogenase: O987_08005.
GDP-4-dehydro-6-deoxy-D-mannose => GDP-4-amino-4,6-dideoxy-alpha-D-mannose. GDP-4-amino-4,6-dideoxy-alpha-D-mannose + 2-Oxoglutarate <=> GDP-4-dehydro-6-deoxy-D-mannose + L-Glutamate (R10460, EC 2.6.1.102). Catalysed by perosamine synthetase: O987_00730.
UDP-N-acetyl-alpha-D-glucosamine <=> UDP-N-acetyl-D-mannosamine (R00420, EC 5.1.3.14). Catalysed by UDP-N-acetylglucosamine 2-epimerase (non-hydrolysing): O987_03935.
D-Glucose 1-phosphate <=> UDP-glucose. UTP + D-Glucose 1-phosphate <=> Diphosphate + UDP-glucose (R00289, EC 2.7.7.9). Catalysed by UTP--glucose-1-phosphate uridylyltransferase: O987_20970.
N-Acetyl-alpha-D-glucosamine 1-phosphate => UDP-N-acetyl-alpha-D-glucosamine. UTP + N-Acetyl-alpha-D-glucosamine 1-phosphate <=> Diphosphate + UDP-N-acetyl-alpha-D-glucosamine (R00416, EC 2.7.7.23). Catalysed by bifunctional UDP-N-acetylglucosamine pyrophosphorylase / glucosamine-1-phosphate N-acetyltransferase: O987_03020.

Other genes on the map
O987_25097: Nucleoside-diphosphate-sugar epimerase [K01784; EC 5.1.3.2]
O987_25225: UDP-glucose 4-epimerase [K01784; EC 5.1.3.2]
O987_00520: NAD dependent epimerase/dehydratase [K08679; EC 5.1.3.6]
O987_13860: phosphoglucomutase [K01840; EC 5.4.2.8]

Compounds on the reference map, across all species
UDP-glucose; UDP-N-acetyl-alpha-D-glucosamine; UDP-alpha-D-galactose; D-Fructose 6-phosphate; GDP-mannose; D-Glucose 1-phosphate; CMP-N-acetylneuraminate; UDP-glucuronate; UDP-N-acetyl-D-galactosamine; N-Acetylneuraminate; D-Mannose 6-phosphate; GDP-L-fucose; CDP-glucose; UDP-D-galacturonate; D-Mannose 1-phosphate; N-Acetyl-D-mannosamine; dTDP-4-dehydro-beta-L-rhamnose; dTDP-glucose; UDP-N-acetyl-D-mannosamine; CDP-4-dehydro-6-deoxy-D-glucose; GDP-4-dehydro-6-deoxy-D-mannose; CDP-abequose; UDP-L-iduronate; GDP-6-deoxy-D-talose; GDP-6-deoxy-D-mannose; dTDP-6-deoxy-beta-L-talose; dTDP-L-rhamnose; CDP-3,6-dideoxy-D-glucose; CDP-3,6-dideoxy-D-mannose; UDP-alpha-D-galactofuranose; dTDP-4-amino-4,6-dideoxy-D-glucose; CDP-4-dehydro-3,6-dideoxy-D-glucose; dTDP-4-amino-4,6-dideoxy-D-galactose; N-Acetyl-alpha-D-glucosamine 1-phosphate; UDP-N-acetyl-2-amino-2-deoxy-D-glucuronate; UDP-2-acetamido-4-dehydro-2,6-dideoxyglucose; UDP-2-acetamido-4-amino-2,4,6-trideoxy-alpha-D-glucose; dTDP-4-acetamido-4,6-dideoxy-D-glucose; UDP-N-acetyl-D-mannosaminouronate; dTDP-D-fucose; dTDP-4-oxo-6-deoxy-D-glucose; dTDP-3-oxo-6-deoxy-D-glucose; dTDP-3-amino-3,6-dideoxy-D-glucose; UDP-N-acetyl-D-galactosaminuronic acid; CDP-4-dehydro-3,6-dideoxy-D-glucose epimer; CDP-ascarylose; UDP-2,3-diacetamido-2,3-dideoxy-alpha-D-glucuronate; UDP-2,3-diacetamido-2,3-dideoxy-alpha-D-mannuronate; UDP-2-acetamido-2,6-dideoxy-beta-L-arabino-hexos-4-ulose; dTDP-3-amino-3,6-dideoxy-alpha-D-galactopyranose; dTDP-3-dehydro-6-deoxy-alpha-D-galactopyranose; UDP-4-amino-4,6-dideoxy-N-acetyl-beta-L-altrosamine; UDP-2,4-bis(acetamido)-2,4,6-trideoxy-beta-L-altropyranose; 2,4-Bis(acetamido)-2,4,6-trideoxy-beta-L-altropyranose; Pseudaminic acid; CMP-pseudaminic acid; dTDP-3-acetamido-3,6-dideoxy-alpha-D-galactopyranose; UDP-2-acetamido-3-amino-2,3-dideoxy-alpha-D-glucuronate; UDP-2-acetamido-2-deoxy-alpha-D-ribo-hex-3-uluronate; dTDP-4-acetamido-4,6-dideoxy-alpha-D-galactose; GDP-4-dehydro-3,6-dideoxy-alpha-D-mannose; GDP-beta-L-colitose; GDP-4-amino-4,6-dideoxy-alpha-D-mannose; GDP-4-acetamido-4,6-dideoxy-alpha-D-mannose; dTDP-alpha-D-fucofuranose; UDP-2-acetamido-2,6-dideoxy-beta-L-talose; UDP-2-acetamido-2,6-dideoxy-beta-L-lyxo-4-hexulose; UDP-N-acetyl-beta-L-fucosamine; UDP-2-acetamido-2-deoxy-alpha-D-galacturonamide; UDP-2,3-dideoxy-2-acetamido-3-acetamidino-alpha-D-mannuronic acid; UDP-2-acetamido-4-(D-alanylamino)-2,4,6-trideoxy-alpha-D-glucopyranose; UDP-2-acetamido-4-(D-alanylamino)-2,4,6-trideoxy-alpha-D-mannopyranose; 2-Acetamido-4-(D-alanylamino)-2,4,6-trideoxy-D-mannopyranose; 5-N-Acetyl-7-N-(D-alanyl)-legionaminic acid; CMP-5-N-acetyl-7-N-(D-alanyl)-legionaminic acid; UDP-2,4-diacetamido-2,4,6-trideoxy-beta-L-idose; UDP-2,4-diacetamido-2,4,6-trideoxy-beta-L-gulose; 2,4-Diacetamido-2,4,6-trideoxy-beta-L-gulose; 5,7-Diacetamido-3,5,7,9-tetradeoxy-L-glycero-D-galacto-non-2-ulosonic acid; CMP-5,7-diacetamido-3,5,7,9-tetradeoxy-L-glycero-D-galacto-non-2-ulosonic acid; dTDP-3-acetamido-3,6-dideoxy-alpha-D-glucose; UDP-2-acetamido-2,6-dideoxy-beta-L-mannose; UDP-2-acetamido-2,6-dideoxy-beta-L-glucose; UDP-2-acetamido-2,6-dideoxy-alpha-D-galactose; UDP-2-acetamido-2,6-dideoxy-alpha-D-glucose; UDP-2,6-dideoxy-2-acetamidino-beta-L-galactose; UDP-4-amino-4,6-dideoxy-N-acetyl-beta-L-idosamine; GDP-N-formyl-alpha-D-perosamine; UDP-2-acetamido-4-amino-2,4,6-trideoxy-D-galactose; UDP-2-acetamido-2-deoxy-L-altruronic acid

Modules complete in this genome
CMP-KDO biosynthesis, ribulose-5P => CMP-KDO (M00063)
dTDP-L-Rha biosynthesis, Glc-1P => dTDP-L-Rha (M00793)

Related pathways
Amino sugar and nucleotide sugar metabolism
